A KEGG organism pathway
Organism: Methylophilus medardicus (Prokaryotes > Bacteria > Betaproteobacteria > Methylophilus)
Derived from the reference map by orthology, which does not show that the pathway is active here.
Only part of this genome's gene assignments is listed here.

## Reactions
UDP-N-acetyl-alpha-D-glucosamine => UDP-3-O-(3-hydroxytetradecanoyl)-N-acetylglucosamine. (3R)-3-Hydroxytetradecanoyl-[acyl-carrier protein] + UDP-N-acetyl-alpha-D-glucosamine <=> Acyl-carrier protein + UDP-3-O-(3-hydroxytetradecanoyl)-N-acetylglucosamine (R04567, EC 2.3.1.129). Catalysed by UDP-N-acetylglucosamine acyltransferase: lpxA (FIU01_04570).
UDP-3-O-(3-hydroxytetradecanoyl)-D-glucosamine => UDP-2,3-bis(3-hydroxytetradecanoyl)glucosamine. UDP-3-O-(3-hydroxytetradecanoyl)-D-glucosamine + (3R)-3-Hydroxytetradecanoyl-[acyl-carrier protein] <=> UDP-2,3-bis(3-hydroxytetradecanoyl)glucosamine + Acyl-carrier protein (R04550, EC 2.3.1.191). Catalysed by UDP-3-O-[3-hydroxymyristoyl] glucosamine N-acyltransferase: lpxD (FIU01_04560).
UDP-2,3-bis(3-hydroxytetradecanoyl)glucosamine => Lipid X. UDP-2,3-bis(3-hydroxytetradecanoyl)glucosamine + H2O <=> UMP + Lipid X (R04549, EC 3.6.1.54). Catalysed by UDP-2,3-diacylglucosamine hydrolase: FIU01_10225.
UDP-2,3-bis(3-hydroxytetradecanoyl)glucosamine + Lipid X => Lipid A disaccharide. UDP-2,3-bis(3-hydroxytetradecanoyl)glucosamine + Lipid X <=> UDP + Lipid A disaccharide (R04606, EC 2.4.1.182). Catalysed by lipid-A-disaccharide synthase: FIU01_04575.
KDO2-lipid A => (S)-2-Hydroxymyristate-modified lipid A. KDO2-lipid A + 2-Oxoglutarate + Oxygen <=> (S)-2-Hydroxymyristate-modified lipid A + Succinate + CO2 (R12210, EC 1.14.11.-). Catalysed by beta-hydroxylase: lpxO (FIU01_04160).

## Other genes on the map
waaF (FIU01_08230): lipopolysaccharide heptosyltransferase II [K02843; EC 2.4.99.24]
rfaP (FIU01_08250): lipopolysaccharide core heptose(I) kinase [K02848; EC 2.7.1.235]

The pathway described above: Lipopolysaccharide biosynthesis - Methylophilus medardicus
KEGG pathway mmec00540
Class: Metabolism > Glycan biosynthesis and metabolism

Lipopolysaccharide (LPS) is the major component of the outer membrane of Gram-negative bacteria consisting of three domains: a hydrophobic anchor called lipid A, a non-repeating core oligosaccharide (OS) and a repetitive glycan polymer called O-antigen or O-polysaccharide (O-PS). The enzymes for the biosynthesis of lipid A are well conserved among Gram-negative bacterial species. The core OS connecting lipid A with O-antigen is divided into inner and outer parts. Five core types, K-12 and R1-R4, are identified in Escherichia coli, with the common inner part composed of Kdo (ketodeoxyoctulosonic acid) and Hep (heptose) residues and the outer part made of various sugar residues. O-antigen is the most variable part used for serotyping of pathogenic Escherichia coli, where about 170 types are known. All three domains are involved in toxicity, pathogenicity, antimicrobial resistance and other activities.
